L-proline degradation into L-glutamate in Aequorivita antarctica

Class: Amino-acid degradation. Proteins placed by automatic annotation (unreviewed entries).

Sub-pathway: L-glutamate from L-proline
Step 2 of 2: L-glutamate gamma-semialdehyde dehydrogenase (EC 1.2.1.88). Genes: pruA (ESU54_07825, A0A5C6Z2Q8)
  L-glutamate 5-semialdehyde + NAD(+) + H2O = L-glutamate + NADH + 2 H(+) [RHEA:30235]
